Unassigned in Enterorhabdus caecimuris B7
Subsystem of AGORA2 Enterorhabdus caecimuris B7, a genome-scale metabolic model of Enterorhabdus caecimuris B7, version 2.01. It holds 5 reactions and 3 genes.

- H+ + Oxaloacetate → CO2 + Pyruvate in the cytosol. Oxaloacetate Decarboxylase (EC 1.1.1.38, 1.1.1.40, 4.1.1.-, 4.1.1.3), encoded by madB. KEGG R00219; MetaNetX MNXR102097.
- ATP + H+ + Propionate → Propinol adenylate + Diphosphate in the cytosol. Propanoate:CoA ligase (AMP-forming) irreversible, encoded by C811_RS07390.
- Propinol adenylate + CoA ⇌ AMP + H+ + Propanoyl-CoA in the cytosol. Propinol Adenylate:Coa Ligase (AMP-Forming) Ec:6.2.1.17 Ec:6.2.1.1, encoded by C811_RS07390. MetaNetX MNXR5630.
- Isocitrate + NADP+ ⇌ oxalatosuccinate(3-) + H+ + NADPH in the cytosol. Isocitrate:NADP+ Oxidoreductase (Decarboxylating) Ec:1.1.1.42, encoded by C811_RS04415. KEGG R01899; MetaNetX MNXR105340.
- oxalatosuccinate(3-) + H+ → 2-Oxoglutarate + CO2 in the cytosol. Oxalosuccinate:NADP+ Oxidoreductase (Decarboxylating) Ec:1.1.1.42, encoded by C811_RS04415. KEGG R00268; MetaNetX MNXR105305.

Genes: madB, C811_RS04415, C811_RS07390